Organism: Cutibacterium granulosum DSM 20700. Proteins placed by automatic annotation (unreviewed entries).

Sub-pathway: XMP from IMP
Step 1 of 1: IMP dehydrogenase (EC 1.1.1.205). Genes: guaB (H641_06228, U1EX47)
  IMP + NAD(+) + H2O = XMP + NADH + H(+) [RHEA:11708]

Pathway: XMP biosynthesis via de novo pathway (purine metabolism) in Cutibacterium granulosum DSM 20700.
